One subsystem of Gut microbiome atlas model msp_0861, a genome-scale metabolic model of unclassified Oscillibacter (metagenomic species pangenome msp_0861): 5 reactions.
The model file names no subsystems; reactions are grouped by the subsystem or pathway that their identifiers have in BiGG, VMH, KEGG or MetaCyc, so a group may be only a fragment of its pathway.

- L-Lysine + H+ → CO2 + Cadaverine in the cytosol. L-Lysine carboxy-lyase (EC 4.1.1.18), no gene assigned.
- Butyryl-CoA + Acetoacetate ⇌ Butyrate + Acetoacetyl-CoA in the cytosol. Butanoyl-CoA:acetoacetate CoA-transferase (EC 2.8.3.9), no gene assigned.
- H2O + NAD + 4-Trimethylammoniobutanal → NADH + 2 H+ + gamma-butyrobetaine in the cytosol. 4-Trimethylammoniobutanal:NAD+ 1-oxidoreductase (EC 1.2.1.3, 1.2.1.47), no gene assigned.
- Glycine + 4-Trimethylammoniobutanal ⇌ 3-Hydroxy-N6,N6,N6-trimethyl-L-lysine in the cytosol. 5,10-Methylenetetrahydrofolate:glycine hydroxymethyltransferase (EC 2.1.2.1, 4.1.2.-), no gene assigned.
- NADH + NH3 + H+ + (S)-5-Amino-3-oxohexanoate → H2O + NAD + (3S,5S)-3,5-Diaminocaproate in the cytosol. L-erythro-3,5-diaminohexanoate:NAD+ oxidoreductase (deaminating) (EC 1.4.1.11), no gene assigned.

Subsystem: Lysine degradation